Carnitine biosynthesis in Hesseltinella vesiculosa

Class: Amine and polyamine biosynthesis. Proteins placed by automatic annotation (unreviewed entries).

Member: trimethyllysine dioxygenase (EC 1.14.11.8). Genes: DM01DRAFT_1284316 (A0A1X2GMY3)
  N(6),N(6),N(6)-trimethyl-L-lysine + 2-oxoglutarate + O2 = (3S)-3-hydroxy-N(6),N(6),N(6)-trimethyl-L-lysine + succinate + CO2 [RHEA:14181]
